Cytoskeleton organisation > microfilament network > actin polymerisation > fimbrin actin-crosslinking factor
Daucus carota, MapMan bin assignment (PLAZA 5.0)

Identifier: 20.2.2.4
Parent bin: Cytoskeleton organisation > microfilament network > actin polymerisation

Genes assigned to this bin (9):
DCAR_022597, DCAR_021491, DCAR_012910, DCAR_019720, DCAR_021118, DCAR_009886, DCAR_010031, DCAR_013203, DCAR_018620
